Chromatin organisation > post-translational histone modification > histone phosphorylation > protein kinase (MLK)
Amborella trichopoda, MapMan bin assignment (PLAZA 5.0)

Identifier: 12.3.5.2
Parent bin: Chromatin organisation > post-translational histone modification > histone phosphorylation

Genes assigned to this bin (3):
- ATR0598G161
- ATR0705G035
- ATR1120G165
